3,4-dihydroxybenzoate biosynthesis in Paracoccus liaowanqingii

Class: Aromatic compound metabolism. Proteins placed by automatic annotation (unreviewed entries).

Sub-pathway: 3,4-dihydroxybenzoate from 3-dehydroquinate
Step 2 of 2: 3-dehydroshikimate dehydratase (EC 4.2.1.118). Genes: E4L95_00100 (A0A4Z1CT63)
  3-dehydroshikimate = 3,4-dihydroxybenzoate + H2O [RHEA:24848]
